Organism: Zea mays NC350
Source: MaizeGDB_E2P2_NC350 E2P2 pathway table (computationally predicted pathway/genome database)

Steps:
1. hν [cytosol] + 2 plastoquinone + 4 H+ [out] + 2 H2O [in] => 2 plastoquinol + 4 H+ [in] + dioxygen [in] (EC 1.10.3.9)
   enzyme: photosystem II, encoded by Zm00036ab029060, Zm00036ab036250, Zm00036ab073670, Zm00036ab079340, Zm00036ab119840, Zm00036ab126290, Zm00036ab127580, Zm00036ab142670, Zm00036ab154330, Zm00036ab164070, Zm00036ab262100, Zm00036ab262140, Zm00036ab307440, Zm00036ab318890, Zm00036ab331790, Zm00036ab340600, Zm00036ab346450, Zm00036ab346940, Zm00036ab357060, Zm00036ab363940, Zm00036ab369570, Zm00036ab419620, Zm00036ab432400, Zm00036ab448670, Zm00036ab448850, Zm00036ab448860, Zm00036ab448890, Zm00036ab449470, Zm00036ab449490, Zm00036ab449750, Zm00036ab449760, Zm00036ab449800, Zm00036ab449840, Zm00036ab449850, Zm00036ab450430, Zm00036ab450820, Zm00036ab450870, Zm00036ab451120, Zm00036ab451400, Zm00036ab451500, Zm00036ab451570, Zm00036ab451660, Zm00036ab453030, Zm00036ab453770, Zm00036ab455330, Zm00036ab455730
2. a plastoquinol + 2 oxidized plastocyanin [in] + 2 H+ [out] => a plastoquinone + 4 H+ [in] + 2 reduced plastocyanin [in] (EC 7.1.1.6)
   no enzyme is linked to this step in the database
3. hν [cytosol] + a reduced plastocyanin [in] + an oxidized ferredoxin [iron-sulfur] cluster [out] => an oxidized plastocyanin [in] + a reduced ferredoxin [iron-sulfur] cluster [out] (EC 1.97.1.12)
   enzyme: photosystem I, encoded by Zm00036ab022380, Zm00036ab027900, Zm00036ab061130, Zm00036ab086140, Zm00036ab090420, Zm00036ab219300, Zm00036ab277820, Zm00036ab330050, Zm00036ab449700, Zm00036ab450480, Zm00036ab450780, Zm00036ab450790, Zm00036ab451150, Zm00036ab451730, Zm00036ab452540
4. NADP+ [out] + H+ [out] + 2 reduced ferredoxin [iron-sulfur] cluster [out] <=> 2 oxidized ferredoxin [iron-sulfur] cluster [out] + NADPH [out] (EC 1.18.1.2)
   enzyme: ferredoxin--NADP(+) reductase, encoded by Zm00036ab061790, Zm00036ab124500, Zm00036ab126830, Zm00036ab126840, Zm00036ab126850, Zm00036ab144530, Zm00036ab293170, Zm00036ab293180, Zm00036ab293190, Zm00036ab309250, Zm00036ab373880, Zm00036ab390330

Genes (73): Zm00036ab029060, Zm00036ab036250, Zm00036ab073670, Zm00036ab079340, Zm00036ab119840, Zm00036ab126290, Zm00036ab127580, Zm00036ab142670, Zm00036ab154330, Zm00036ab164070, Zm00036ab262100, Zm00036ab262140, Zm00036ab307440, Zm00036ab318890, Zm00036ab331790, Zm00036ab340600, Zm00036ab346450, Zm00036ab346940, Zm00036ab357060, Zm00036ab363940, Zm00036ab369570, Zm00036ab419620, Zm00036ab432400, Zm00036ab448670, Zm00036ab448850, Zm00036ab448860, Zm00036ab448890, Zm00036ab449470, Zm00036ab449490, Zm00036ab449750, Zm00036ab449760, Zm00036ab449800, Zm00036ab449840, Zm00036ab449850, Zm00036ab450430, Zm00036ab450820, Zm00036ab450870, Zm00036ab451120, Zm00036ab451400, Zm00036ab451500, Zm00036ab451570, Zm00036ab451660, Zm00036ab453030, Zm00036ab453770, Zm00036ab455330, Zm00036ab455730, Zm00036ab022380, Zm00036ab027900, Zm00036ab061130, Zm00036ab086140, Zm00036ab090420, Zm00036ab219300, Zm00036ab277820, Zm00036ab330050, Zm00036ab449700, Zm00036ab450480, Zm00036ab450780, Zm00036ab450790, Zm00036ab451150, Zm00036ab451730, Zm00036ab452540, Zm00036ab061790, Zm00036ab124500, Zm00036ab126830, Zm00036ab126840, Zm00036ab126850, Zm00036ab144530, Zm00036ab293170, Zm00036ab293180, Zm00036ab293190, Zm00036ab309250, Zm00036ab373880, Zm00036ab390330

Pathway name: photosynthesis light reactions

Identifier: PWY-101
Pathway class: Electron Transfer Chains; Photosynthesis
Expected taxonomic range: Cyanobacteriota; Dictyochophyceae; Glaucocystophyceae; Chlorarachniophyceae; Raphidophyceae; Eustigmatophyceae; Dinophyceae; Chromerida; Bacillariophyta; Cryptophyta; Haptophyceae; Xanthophyceae; Chlorophyta; Euglenozoa; Rhodophyta; Phaeophyceae; Chrysophyceae; Bacteria; Viridiplantae
Evidence in the reference record: experimental

Summary (from the reference record of this pathway):
Photosynthesis is composed of two processes, the light reactions and the dark reactions. The light reactions take place in the two photosystems - photosystem I and photosystem II, where light energy is harvested and is used to power the transfer of electrons from water, via a series of electron donors and acceptors, to the final acceptor NADP+, which is reduced to NADPH. The NADPH generated by the light reactions is used for sugar synthesis in the dark reactions. The light reactions also generate a proton motive force across the thylakoid membrane, and the proton gradient is used to synthesize ATP. There are two general chemical reactions involved in the light reactions: water oxidation in photosystem II, and NADP reduction in photosystem I. Both of the photosystems are large multiprotein complexes contained within the thylakoid membranes of all types of plants, algae and cyanobacteria, and both photosystems capture the light by means of large antennae systems, consisting of chlorophylls and carotenoids. Photosystem II (PSII) utilizes solar energy for splitting water molecules, and transfers the electrons obtained from the water molecule via an electron transfer chain that ends with a plastoquinone. The excitation of the photosystem II reaction center (RC) via light absorption by chlorophylls in the antenna drives the transfer of a very high potential electron from the cluster of four chlorophylls bound to the D1- and D2-proteins (known as P680) to a pheophytin acceptor, resulting in a P680* radical. The radical transfers the electron to a firmly bound a plastoquinone (PQ) called QA, which transfers it to a second, not firmly bound PQ, called QB. When QB is fully reduced and protonated to PLASTOQUINOL-1 (PQH2) form, it diffuses from the QB-binding site into the lipid matrix of the membrane (for more information see photosystem II). The path between the two photosystems is not direct. The QB plastoquinone first transfers the electrons to a third complex, the plastoquinol--plastocyanin reductase (better known as the cytochrome b6f complex monomer), where the electrons are transferred to the protein plastocyanin. Finally plastocyanin travels to photosystem I, and delivers the electrons to one of its components, P700, which is located on the inside of the thylakoids (the lumen). photosystem I (PS I) catalyzes the light driven electron transfer from plastocyanin to a ferredoxin, which is on the stromal side of the membrane. As in photosystem II, photosystem I performs both light capturing and electron transfer. The light capturing is performed by the large antenna system that consists of 90 antenna chlorophylls and 22 carotenoids. The electron transport chain consists of six chlorophylls, two phylloquinones and three [4Fe-4S] iron-sulfur clusters. The electron transfer chain of PS I starts with P700, a heterodimer of a chlorophyll a and a chlorophyll a' (the C13 epimer of chlorophyll a). As in photosystem II, a high energy electron is removed from P700 after excitation by light, and that electron is transferred through the system. The role of the electron delivered from photosystem II by plastocyanin is to re-reduce P700. From P700 the electron is transferred stepwise to A (a chlorophyll a molecule), A0 (another chlorophyll a molecule), A1 (a phylloquinone molecule) and then through three 4Fe4S clusters, named FX, FA and FB. From the terminal 4Fe4S cluster, FB, the electron is transferred to the 2Fe2S cluster of a ferredoxin, which leaves photosystem I and transfers the electron to the ferredoxin-NADP oxidoreductase (EC 1.18.1.2), where NADP+ is finally reduced to NADPH. Under conditions of iron limitation, a flavodoxin may replace the ferredoxin [PMID 15977059]. Cyanobacterial PS I can exist in both trimeric and monomeric forms. The trimeric form has been shown to be the prominent oligomeric state at low light intensity. The monomeric unit of PSI from Synechococcus elongatus consists of 12 protein subunits, to which 127 cofactors are non-covalently bound. Some components of photosystem I and photosystem II in plants are different from those in photosynthetic microbes.
